One subsystem of ecModel (Yeast-Species-GEMs, ec_Saccharomyces_eubayanus_GEM), a genome-scale metabolic model of Saccharomyces eubayanus: 41 reactions and 23 genes.

- CMP + H2O -> cytidine + phosphate in the cytoplasm. 5'-nucleotidase (CMP) (EC 3.1.3.-), encoded by A0A0L8RKF7_SACEU or A0A0L8RJH4_SACEU.
- H2O + UMP -> phosphate + uridine in the cytoplasm. 5'-nucleotidase (UMP) (EC 3.1.3.-), encoded by A0A0L8RKF7_SACEU or A0A0L8RJH4_SACEU.
- H2O + uridine -> D-ribose + uracil in the cytoplasm. uridine hydrolase (EC 3.2.2.3), encoded by A0A0L8RPK1_SACEU.
- H2O + NAD -> AMP + 2 H+ + NMN in the peroxisome. NAD diphosphatase (EC 3.6.1.22), encoded by A0A0L8RJC9_SACEU.
- ATP + NAD -> ADP + H+ + NADP(+) in the cytoplasm. NAD kinase (EC 2.7.1.23, 2.7.1.86), encoded by A0A0L8RGT0_SACEU or A0A0L8RKQ2_SACEU.
- H2O + NADP(+) + succinic semialdehyde + 1.5783e-06 prot_A0A0L8RMS0 -> 2 H+ + NADPH + succinate in the cytoplasm. succinate-semialdehyde dehydrogenase (NADP) (No1), encoded by A0A0L8RMS0_SACEU.
- ATP + NAD -> ADP + H+ + NADP(+) in the mitochondrion. NAD kinase (EC 2.7.1.23, 2.7.1.86), encoded by A0A0L8R9S8_SACEU or A0A0L8RGT0_SACEU or A0A0L8RKQ2_SACEU.
- ATP + NADH -> ADP + H+ + NADPH in the cytoplasm. NADH kinase (EC 2.7.1.23, 2.7.1.86), encoded by A0A0L8RGT0_SACEU or A0A0L8RKQ2_SACEU.
- ATP + NADH -> ADP + H+ + NADPH in the mitochondrion. NADH kinase mitochondrial (EC 2.7.1.23, 2.7.1.86), encoded by A0A0L8R9S8_SACEU or A0A0L8RGT0_SACEU or A0A0L8RKQ2_SACEU.
- ATP + nicotinamide ribose -> ADP + H+ + NMN in the cytoplasm. ribosylnicotinamide kinase (EC 2.7.1.173, 2.7.1.22), encoded by A0A0L8RC62_SACEU.
- ATP + H+ + NMN -> pmet_r_0783 in the cytoplasm. nicotinamide-nucleotide adenylyltransferase (arm), encoded by A0A0L8RFK3_SACEU or A0A0L8RJ24_SACEU.
- pmet_r_0783 + 5.1536e-06 prot_A0A0L8RFK3 -> diphosphate + NAD in the cytoplasm. nicotinamide-nucleotide adenylyltransferase (No1), encoded by A0A0L8RFK3_SACEU.
- pmet_r_0783 + 5.1536e-06 prot_A0A0L8RJ24 -> diphosphate + NAD in the cytoplasm. nicotinamide-nucleotide adenylyltransferase (No2), encoded by A0A0L8RJ24_SACEU.
- H2O + IMP + 3.3347e-07 prot_A0A0L8RB73 -> inosine + phosphate in the cytoplasm. 5'-nucleotidase (IMP) (No1), encoded by A0A0L8RB73_SACEU.
- inosine + phosphate + 2.3343e-06 prot_A0A0L8REN9 -> alpha-D-ribose 1-phosphate(2-) + hypoxanthine in the cytoplasm. inosine phosphorylase (No1), encoded by A0A0L8REN9_SACEU.
- alpha-D-ribose 1-phosphate(2-) + guanine + 1.7581e-06 prot_A0A0L8REN9 -> guanosine + phosphate in the cytoplasm. guanosine phosphorylase (reversible) (No1), encoded by A0A0L8REN9_SACEU.
- guanosine + phosphate + 4.7081e-06 prot_A0A0L8REN9 -> alpha-D-ribose 1-phosphate(2-) + guanine in the cytoplasm. guanosine phosphorylase (No1), encoded by A0A0L8REN9_SACEU.
- alpha-D-ribose 1-phosphate(2-) + hypoxanthine + 2.1872e-06 prot_A0A0L8REN9 -> inosine + phosphate in the cytoplasm. inosine phosphorylase (reversible) (No1), encoded by A0A0L8REN9_SACEU.
- H2O + NAD -> pmet_r_0767 in the nucleus. NAD nucleosidase nuclear (arm), encoded by A0A0L8RAU2_SACEU or A0A0L8RAS1_SACEU or A0A0L8RLV5_SACEU or A0A0L8RII9_SACEU or A0A0L8RN98_SACEU.
- pmet_r_0767 [nucleus] + 2.0129e-05 prot_A0A0L8RAU2 [cytoplasm] -> ADP-ribose [nucleus] + H+ [nucleus] + nicotinamide [nucleus]. NAD nucleosidase nuclear (No1), encoded by A0A0L8RAU2_SACEU.
- pmet_r_0767 [nucleus] + 2.0129e-05 prot_A0A0L8RAS1 [cytoplasm] -> ADP-ribose [nucleus] + H+ [nucleus] + nicotinamide [nucleus]. NAD nucleosidase nuclear (No2), encoded by A0A0L8RAS1_SACEU.
- pmet_r_0767 [nucleus] + 2.0129e-05 prot_A0A0L8RLV5 [cytoplasm] -> ADP-ribose [nucleus] + H+ [nucleus] + nicotinamide [nucleus]. NAD nucleosidase nuclear (No3), encoded by A0A0L8RLV5_SACEU.
- pmet_r_0767 [nucleus] + 2.0129e-05 prot_A0A0L8RII9 [cytoplasm] -> ADP-ribose [nucleus] + H+ [nucleus] + nicotinamide [nucleus]. NAD nucleosidase nuclear (No4), encoded by A0A0L8RII9_SACEU.
- pmet_r_0767 [nucleus] + 2.0129e-05 prot_A0A0L8RN98 [cytoplasm] -> ADP-ribose [nucleus] + H+ [nucleus] + nicotinamide [nucleus]. NAD nucleosidase nuclear (No5), encoded by A0A0L8RN98_SACEU.
- H+ [mitochondrion] + nicotinate [mitochondrion] + PRPP [mitochondrion] + 0.0011111 prot_A0A0L8RB95 [cytoplasm] -> diphosphate [mitochondrion] + nicotinic acid D-ribonucleotide [mitochondrion]. NAPRtase (No1), encoded by A0A0L8RB95_SACEU.
- ATP + H+ + NMN -> pmet_r_0784 in the nucleus. nicotinamide-nucleotide adenylyltransferase (arm), encoded by A0A0L8RFK3_SACEU or A0A0L8RJ24_SACEU.
- 5.1536e-06 prot_A0A0L8RFK3 [cytoplasm] + pmet_r_0784 [nucleus] -> diphosphate [nucleus] + NAD [nucleus]. nicotinamide-nucleotide adenylyltransferase (No1), encoded by A0A0L8RFK3_SACEU.
- 5.1536e-06 prot_A0A0L8RJ24 [cytoplasm] + pmet_r_0784 [nucleus] -> diphosphate [nucleus] + NAD [nucleus]. nicotinamide-nucleotide adenylyltransferase (No2), encoded by A0A0L8RJ24_SACEU.
- 2 H+ + PRPP + quinolinate + 0.00030864 prot_A0A0L8RK99 -> CO2 + diphosphate + nicotinic acid D-ribonucleotide in the cytoplasm. nicotinate-nucleotide diphosphorylase (carboxylating) (No1), encoded by A0A0L8RK99_SACEU.
- ATP + H+ + nicotinic acid D-ribonucleotide -> pmet_r_0785 in the cytoplasm. nicotinate-nucleotide adenylyltransferase (arm), encoded by A0A0L8RFK3_SACEU or A0A0L8RJ24_SACEU.
- 5.1536e-06 prot_A0A0L8RFK3 + pmet_r_0785 -> deamido-NAD(+) + diphosphate in the cytoplasm. nicotinate-nucleotide adenylyltransferase (No1), encoded by A0A0L8RFK3_SACEU.
- ATP + deamido-NAD(+) + H2O + L-glutamine + 4.3403e-05 prot_A0A0L8RI77 -> AMP + diphosphate + H+ + L-glutamate + NAD in the cytoplasm. NAD synthase (No1), encoded by A0A0L8RI77_SACEU.
- 5.1536e-06 prot_A0A0L8RJ24 + pmet_r_0785 -> deamido-NAD(+) + diphosphate in the cytoplasm. nicotinate-nucleotide adenylyltransferase (No2), encoded by A0A0L8RJ24_SACEU.
- 2 H+ [mitochondrion] + PRPP [mitochondrion] + quinolinate [mitochondrion] + 0.00030864 prot_A0A0L8RK99 [cytoplasm] -> CO2 [mitochondrion] + diphosphate [mitochondrion] + nicotinic acid D-ribonucleotide [mitochondrion]. nicotinate-nucleotide diphosphorylase (carboxylating) (No1), encoded by A0A0L8RK99_SACEU.
- nicotinamide ribose + phosphate + 4.9603e-06 prot_A0A0L8REU9 + 4.9603e-06 prot_A0A0L8REN9 + 4.9603e-06 prot_A0A0L8RPK1 -> alpha-D-ribose 1-phosphate(2-) + H+ + nicotinamide in the cytoplasm. purine-nucleoside phosphorylase (No1), encoded by A0A0L8RPK1_SACEU and A0A0L8REU9_SACEU and A0A0L8REN9_SACEU.
- H2O + nicotinamide -> ammonium + nicotinate in the cytoplasm. nicotinamidase (EC 3.5.1.19), encoded by A0A0L8RJX2_SACEU.
- H+ + nicotinate + PRPP + 0.0011111 prot_A0A0L8RB95 -> diphosphate + nicotinic acid D-ribonucleotide in the cytoplasm. NAPRtase (No1), encoded by A0A0L8RB95_SACEU.
- ATP [nucleus] + deamido-NAD(+) [nucleus] + H2O [nucleus] + L-glutamine [nucleus] + 4.3403e-05 prot_A0A0L8RI77 [cytoplasm] -> AMP [nucleus] + diphosphate [nucleus] + H+ [nucleus] + L-glutamate [nucleus] + NAD [nucleus]. NAD synthase (No1), encoded by A0A0L8RI77_SACEU.
- AMP [nucleus] + diphosphate [nucleus] + H+ [nucleus] + L-glutamate [nucleus] + NAD [nucleus] + 4.3403e-05 prot_A0A0L8RI77 [cytoplasm] -> ATP [nucleus] + deamido-NAD(+) [nucleus] + H2O [nucleus] + L-glutamine [nucleus]. NAD synthase (reversible) (No1), encoded by A0A0L8RI77_SACEU.
- guanosine [mitochondrion] + phosphate [mitochondrion] + 4.7081e-06 prot_A0A0L8REN9 [cytoplasm] -> alpha-D-ribose 1-phosphate(2-) [mitochondrion] + guanine [mitochondrion]. guanosine phosphorylase (No1), encoded by A0A0L8REN9_SACEU.
- alpha-D-ribose 1-phosphate(2-) [mitochondrion] + guanine [mitochondrion] + 1.7581e-06 prot_A0A0L8REN9 [cytoplasm] -> guanosine [mitochondrion] + phosphate [mitochondrion]. guanosine phosphorylase (reversible) (No1), encoded by A0A0L8REN9_SACEU.

Genes: A0A0L8RKF7_SACEU, A0A0L8RJH4_SACEU, A0A0L8RJC9_SACEU, A0A0L8RGT0_SACEU, A0A0L8RKQ2_SACEU, A0A0L8R9S8_SACEU, A0A0L8RJX2_SACEU, A0A0L8RC62_SACEU, A0A0L8RPK1_SACEU, A0A0L8RB73_SACEU, A0A0L8RAU2_SACEU, A0A0L8RAS1_SACEU, A0A0L8RLV5_SACEU, A0A0L8RII9_SACEU, A0A0L8RN98_SACEU, A0A0L8RI77_SACEU, A0A0L8RB95_SACEU, A0A0L8RFK3_SACEU, A0A0L8RJ24_SACEU, A0A0L8RK99_SACEU, A0A0L8REU9_SACEU, A0A0L8REN9_SACEU, A0A0L8RMS0_SACEU

Subsystem: Nicotinate and nicotinamide metabolism